Pathway: RNA polymerase - Streptomyces aureoverticillatus
KEGG pathway saov03020
Organism: Streptomyces aureoverticillatus (Prokaryotes > Bacteria > Actinomycetota > Streptomyces)
The steps and any description are KEGG's general ones. This genome's genes are matched to them by orthology.
Class: Genetic Information Processing > Transcription

Genes
- G3H79_14420: DNA-directed RNA polymerase subunit alpha [K03040; EC 2.7.7.6]
- rpoB (G3H79_14600): DNA-directed RNA polymerase subunit beta [K03043; EC 2.7.7.6]
- G3H79_14595: DNA-directed RNA polymerase subunit beta' [K03046; EC 2.7.7.6]
- G3H79_31370: DNA-directed RNA polymerase subunit omega [K03060; EC 2.7.7.6]
